A KEGG organism pathway
Organism: Telopea speciosissima (New South Wales waratah) (Eukaryotes > Plants > Eudicots > Protea family)
Projected from a reference pathway through KEGG orthologs, so not all of it need apply to this organism.

[Reaction sequence 1 (genes listed for only part of it)]
1) 1-Phosphatidyl-D-myo-inositol => 1-Phosphatidyl-1D-myo-inositol 4-phosphate. ATP + 1-Phosphatidyl-D-myo-inositol <=> ADP + 1-Phosphatidyl-1D-myo-inositol 4-phosphate (R03361, EC 2.7.1.67). Catalysed by phosphatidylinositol 4-kinase A: 122655560, 122670775; phosphatidylinositol 4-kinase B: 122648203, 122667611.
2) 1-Phosphatidyl-1D-myo-inositol 4-phosphate => 1-Phosphatidyl-D-myo-inositol 4,5-bisphosphate. ATP + 1-Phosphatidyl-1D-myo-inositol 4-phosphate <=> ADP + 1-Phosphatidyl-D-myo-inositol 4,5-bisphosphate (R03469, EC 2.7.1.68). Catalysed by 1-phosphatidylinositol-4-phosphate 5-kinase: 122641624, 122651538, 122655835, 122655870, 122661922, 122666549, 122669046.
3) 1-Phosphatidyl-D-myo-inositol 4,5-bisphosphate => D-myo-Inositol 1,4,5-trisphosphate. Reaction R03435. No gene is listed for this step.
4) D-myo-Inositol 1,4,5-trisphosphate => 1D-myo-Inositol 1,3,4,5-tetrakisphosphate. Reaction R03433. No gene is listed for this step.

[Further reactions]
1-Phosphatidyl-D-myo-inositol => 1-Phosphatidyl-1D-myo-inositol 3-phosphate. ATP + 1-Phosphatidyl-D-myo-inositol <=> ADP + 1-Phosphatidyl-1D-myo-inositol 3-phosphate (R03362, EC 2.7.1.137). Catalysed by phosphatidylinositol 3-kinase: 122654397.
1-Phosphatidyl-1D-myo-inositol 3,5-bisphosphate => 1-Phosphatidyl-1D-myo-inositol 5-phosphate. 1-Phosphatidyl-1D-myo-inositol 3,5-bisphosphate + H2O <=> 1-Phosphatidyl-1D-myo-inositol 5-phosphate + Orthophosphate (R10928, EC 3.1.3.95). Catalysed by myotubularin-related protein 1/2: 122671669.
1-Phosphatidyl-1D-myo-inositol 4-phosphate => 1-Phosphatidyl-D-myo-inositol. 1-Phosphatidyl-1D-myo-inositol 4-phosphate + H2O <=> 1-Phosphatidyl-D-myo-inositol + Orthophosphate (R11680, EC 3.1.3.-). Catalysed by phosphatidylinositol 4-phosphatase: 122658785, 122668688, 122672759.

[Other genes on the map]
122648937: phosphoinositide phospholipase

Name of this pathway: Inositol phosphate metabolism - Telopea speciosissima (New South Wales waratah)
KEGG pathway tss00562
Class: Metabolism > Carbohydrate metabolism

[Modules complete in this genome]
Inositol phosphate metabolism, Ins(1,3,4)P3 => phytate (M00132)
UDP-GlcA biosynthesis, myo-inositol => GlcA => UDP-GlcA (M00994)
